Coenzyme A biosynthesis in Hoylesella marshii DSM 16973 = JCM 13450

Class: Cofactor biosynthesis. Proteins placed by automatic annotation (unreviewed entries).

Sub-pathway: CoA from (R)-pantothenate
Step 3 of 5: phosphopantothenoylcysteine decarboxylase (EC 4.1.1.36); phosphopantothenate--cysteine ligase (CTP) (EC 6.3.2.5). Genes: coaBC (HMPREF0658_0328, E0NQ77)
  N-[(R)-4-phosphopantothenoyl]-L-cysteine + H(+) = (R)-4'-phosphopantetheine + CO2 [RHEA:16793]
  (R)-4'-phosphopantothenate + L-cysteine + CTP = N-[(R)-4-phosphopantothenoyl]-L-cysteine + CMP + diphosphate + H(+) [RHEA:19397]
Step 4 of 5: pantetheine-phosphate adenylyltransferase (EC 2.7.7.3). Genes: coaD (HMPREF0658_1603, E0NTV0)
  (R)-4'-phosphopantetheine + ATP + H(+) = 3'-dephospho-CoA + diphosphate [RHEA:19801]
Step 5 of 5: dephospho-CoA kinase (EC 2.7.1.24). Genes: coaE (HMPREF0658_0399, E0NQE8)
  3'-dephospho-CoA + ATP = ADP + CoA + H(+) [RHEA:18245]
